MapMan bin: Protein modification > cysteine disulfide formation > endoplasmic reticulum
Species: Salvia bowleyana
Database: MapMan bin assignment (PLAZA 5.0)
Identifier: 18.12.1
Parent bin: Protein modification > cysteine disulfide formation
Child terms with annotated genes: Protein modification > cysteine disulfide formation > endoplasmic reticulum > thiol-disulfide oxidoreductase (ERO) (3); Protein modification > cysteine disulfide formation > endoplasmic reticulum > protein disulfide isomerase (PDI-M) (2); Protein modification > cysteine disulfide formation > endoplasmic reticulum > protein disulfide isomerase (PDI-B) (3); Protein modification > cysteine disulfide formation > endoplasmic reticulum > protein disulfide isomerase (PDI-L) (2); Protein modification > cysteine disulfide formation > endoplasmic reticulum > protein disulfide isomerase (PDI-A) (3); Protein modification > cysteine disulfide formation > endoplasmic reticulum > protein disulfide isomerase (PDI-S) (2)

Protein modification > cysteine disulfide formation > endoplasmic reticulum > thiol-disulfide oxidoreductase (ERO) (3):
- SalBow7G4695
- SalBow7G3978
- SalBow6G5801

Protein modification > cysteine disulfide formation > endoplasmic reticulum > protein disulfide isomerase (PDI-M) (2):
SalBow1G7178, SalBow1G3887

Protein modification > cysteine disulfide formation > endoplasmic reticulum > protein disulfide isomerase (PDI-B) (3):
SalBow1G5438, SalBow6G2673, SalBow7G0145

Protein modification > cysteine disulfide formation > endoplasmic reticulum > protein disulfide isomerase (PDI-L) (2):
- SalBow3G1645
- SalBow7G0535

Protein modification > cysteine disulfide formation > endoplasmic reticulum > protein disulfide isomerase (PDI-A) (3):
- SalBow7G4351
- SalBow3G0105
- SalBow3G4480

Protein modification > cysteine disulfide formation > endoplasmic reticulum > protein disulfide isomerase (PDI-S) (2):
- SalBow3G0105
- SalBow7G4351
